Trehalose biosynthesis in Sphingobium cupriresistens LL01

Class: Glycan biosynthesis. Proteins placed by automatic annotation (unreviewed entries).

Member: alpha,alpha-trehalose-phosphate synthase (UDP-forming) (EC 2.4.1.15). Genes: V473_06760 (A0A0J7Y240)
  D-glucose 6-phosphate + UDP-alpha-D-glucose = alpha,alpha-trehalose 6-phosphate + UDP + H(+) [RHEA:18889]
Member: trehalose-phosphatase (EC 3.1.3.12). Genes: V473_06770 (A0A0J7Y1T8)
  alpha,alpha-trehalose 6-phosphate + H2O = alpha,alpha-trehalose + phosphate [RHEA:23420]
